CMP-3-deoxy-D-manno-octulosonate biosynthesis in Hoylesella marshii DSM 16973 = JCM 13450

Class: Nucleotide-sugar biosynthesis. Proteins placed by automatic annotation (unreviewed entries).

Sub-pathway: CMP-3-deoxy-D-manno-octulosonate from 3-deoxy-D-manno-octulosonate and CTP
Step 1 of 1: 3-deoxy-manno-octulosonate cytidylyltransferase (EC 2.7.7.38). Genes: kdsB (HMPREF0658_0656, E0NR55)
  3-deoxy-alpha-D-manno-oct-2-ulosonate + CTP = CMP-3-deoxy-beta-D-manno-octulosonate + diphosphate [RHEA:23448]
